Organism: Desulfobacula toluolica Tol2. Proteins placed by automatic annotation (unreviewed entries).

Sub-pathway: 7,8-dihydroneopterin triphosphate from GTP
Step 1 of 1: GTP cyclohydrolase I (EC 3.5.4.16). Genes: folE (TOL2_C13740, K0NLL9)
  GTP + H2O = 7,8-dihydroneopterin 3'-triphosphate + formate + H(+) [RHEA:17473]

Pathway: 7,8-dihydroneopterin triphosphate biosynthesis (cofactor biosynthesis) in Desulfobacula toluolica Tol2.
